One subsystem of AGORA2 Clostridioides difficile ERR2221119, a genome-scale metabolic model of Clostridioides difficile ERR2221119, version 2.01: 9 reactions and 13 genes.

reaction | equation | compartment | EC | gene rule | PMID
4-amino-5-hydroxymethyl-2-methylpyrimidine synthetase | 5-amino-1-(5-phospho-D-ribosyl)imidazole + H2O => 4-Amino-5-hydroxymethyl-2-methylpyrimidine + glycolaldehyde + 0.5 O2 + phosphate | cytosol | - | ERR2221119.contigs.RAST.CDS.3003 | -
hydroxymethylpyrimidine kinase (ATP) | 4-Amino-5-hydroxymethyl-2-methylpyrimidine + ATP => 4-Amino-2-methyl-5-phosphomethylpyrimidine + ADP + H+ | cytosol | 2.7.1.49 | ERR2221119.contigs.RAST.CDS.1965 | -
phosphomethylpyrimidine kinase | 4-Amino-2-methyl-5-phosphomethylpyrimidine + ATP => 2-Methyl-4-amino-5-hydroxymethylpyrimidine diphosphate + ADP | cytosol | 2.7.4.7 | ERR2221119.contigs.RAST.CDS.1965 | -
thiamine-phosphate diphosphorylase | 2-Methyl-4-amino-5-hydroxymethylpyrimidine diphosphate + 4-Methyl-5-(2-phosphoethyl)-thiazole + H+ => Diphosphate + Thiamin monophosphate | cytosol | 2.5.1.3 | ERR2221119.contigs.RAST.CDS.336 or ERR2221119.contigs.RAST.CDS.1961 | -
4-amino-2-methyl-5-phosphomethylpyrimidine synthetase | 5-amino-1-(5-phospho-D-ribosyl)imidazole + H2O + NAD+ => 4-Amino-2-methyl-5-phosphomethylpyrimidine + 2 Formate + 3 H+ + NADH | cytosol | - | - | -
thiazole phosphate synthesis | ATP + L-cysteine + 1-deoxy-D-xylulose 5-phosphate + L-tyrosine => 4-Hydroxy-benzyl alcohol + 4-Methyl-5-(2-phosphoethyl)-thiazole + L-alanine + AMP + CO2 + H2O + H+ + Diphosphate | cytosol | - | ERR2221119.contigs.RAST.CDS.334 and unknown genes and ERR2221119.contigs.RAST.CDS.333 and (ERR2221119.contigs.RAST.CDS.1100 or ERR2221119.contigs.RAST.CDS.337 or ERR2221119.contigs.RAST.CDS.606 or ERR2221119.contigs.RAST.CDS.1548) and unknown gene | -
Thiamin Pyrophosphokinase (Ec 2.7.6.2) | ATP + Thiamin => AMP + H+ + Thiamine diphosphate | cytosol | 2.7.6.2 | ERR2221119.contigs.RAST.CDS.2520 | -
thiaminase | H2O + Thiamin => 4-Amino-5-hydroxymethyl-2-methylpyrimidine + 4-Methyl-5-(2-hydroxyethyl)-thiazole + H+ | cytosol | 3.5.99.2 | ERR2221119.contigs.RAST.CDS.1963 | -
hydroxyethylthiazole kinase | 4-Methyl-5-(2-hydroxyethyl)-thiazole + ATP => 4-Methyl-5-(2-phosphoethyl)-thiazole + ADP + H+ | cytosol | 2.7.1.50 | ERR2221119.contigs.RAST.CDS.1964 | -

Genes: ERR2221119.contigs.RAST.CDS.3003, ERR2221119.contigs.RAST.CDS.1964, ERR2221119.contigs.RAST.CDS.1965, ERR2221119.contigs.RAST.CDS.334, ERR2221119.contigs.RAST.CDS.333, ERR2221119.contigs.RAST.CDS.1100, ERR2221119.contigs.RAST.CDS.337, ERR2221119.contigs.RAST.CDS.606, ERR2221119.contigs.RAST.CDS.1548, ERR2221119.contigs.RAST.CDS.2520, ERR2221119.contigs.RAST.CDS.1963, ERR2221119.contigs.RAST.CDS.336, ERR2221119.contigs.RAST.CDS.1961

Subsystem: Thiamine metabolism